# RNA processing > pre-mRNA splicing > U2-type-intron-specific major spliceosome > U1 small nuclear ribonucleoprotein particle (snRNP) > accessory protein activities > pre-mRNA-processing protein (PRP40C)

Organism: Petunia axillaris
Source: MapMan bin assignment (PLAZA 5.0)

Genes assigned to this bin (1):
- Peaxi162Scf00329g00515

Identifier: 16.2.1.1.5.5
Parent bin: RNA processing > pre-mRNA splicing > U2-type-intron-specific major spliceosome > U1 small nuclear ribonucleoprotein particle (snRNP) > accessory protein activities
